Organism: Gordonia neofelifaecis NRRL B-59395. Proteins placed by automatic annotation (unreviewed entries).

Sub-pathway: 5-phospho-alpha-D-ribose 1-diphosphate from D-ribose 5-phosphate (route I)
Step 1 of 1: ribose-phosphate diphosphokinase (EC 2.7.6.1). Genes: prs (SCNU_12817, F1YKX6)
  D-ribose 5-phosphate + ATP = 5-phospho-alpha-D-ribose 1-diphosphate + AMP + H(+) [RHEA:15609]

Pathway: 5-phospho-alpha-D-ribose 1-diphosphate biosynthesis (metabolic intermediate biosynthesis) in Gordonia neofelifaecis NRRL B-59395.
